IFNA8
Organism: Homo sapiens
Evidence: text mining, prediction, high-throughput screens or automatic expansion of pathway diagrams; not curated as such by hand
Identifier: P32881
Protein name: Interferon alpha-8

Text-mined or predicted regulation:
- Transcription factors without a cited paper, each regulates transcription of IFNA8: CTCF, STAT1 [PAZAR, DoRothEA confidence D]